Regulon: Kalax.0714s0013 targets (part 2 of 3)
Species: Kalanchoe marnieriana
Database: PlantRegMap
Method: promoter scan with the factor's binding motif, no further support

Genes with the motif in their promoter, continued:
Kalax.0022s0210, Kalax.0034s0166, Kalax.0451s0045, Kalax.0544s0020, Kalax.0448s0014, Kalax.0195s0061, Kalax.0476s0002, Kalax.0096s0097, Kalax.0318s0007, Kalax.0476s0025, Kalax.0093s0052, Kalax.0209s0032, Kalax.0444s0030, Kalax.0045s0074, Kalax.0329s0008, Kalax.1676s0001, Kalax.0106s0019, Kalax.0007s0017, Kalax.0090s0051, Kalax.0231s0013, Kalax.0028s0086, Kalax.0783s0011, Kalax.0754s0007, Kalax.0345s0011, Kalax.0150s0002,
Kalax.0574s0007, Kalax.0199s0033, Kalax.0427s0009, Kalax.0481s0010, Kalax.0003s0039, Kalax.0340s0023, Kalax.0318s0035, Kalax.1173s0003, Kalax.0621s0032, Kalax.0636s0019, Kalax.0103s0088, Kalax.0006s0186, Kalax.0009s0195, Kalax.0768s0013, Kalax.0220s0025, Kalax.0409s0038, Kalax.0426s0011, Kalax.0036s0125, Kalax.0836s0002, Kalax.0033s0120, Kalax.0248s0051, Kalax.0028s0051, Kalax.0014s0170, Kalax.0096s0062, Kalax.0380s0017,
Kalax.0432s0031, Kalax.0008s0155, Kalax.0705s0004, Kalax.0186s0011, Kalax.1362s0007, Kalax.0078s0017, Kalax.1255s0006, Kalax.0782s0013, Kalax.0193s0065, Kalax.0364s0022, Kalax.0593s0025, Kalax.0002s0284, Kalax.0218s0033, Kalax.0704s0026, Kalax.0107s0080, Kalax.0073s0039, Kalax.0131s0041, Kalax.0146s0086, Kalax.0455s0016, Kalax.0572s0020, Kalax.0236s0054, Kalax.0009s0071, Kalax.0802s0001, Kalax.0050s0068, Kalax.0028s0202,
Kalax.0963s0004, Kalax.0112s0029, Kalax.0056s0067, Kalax.0157s0054, Kalax.0061s0052, Kalax.0085s0052, Kalax.0077s0029, Kalax.0486s0005, Kalax.0493s0004, Kalax.0006s0285, Kalax.0025s0012, Kalax.0457s0045, Kalax.1345s0002, Kalax.0056s0069, Kalax.0039s0046, Kalax.0217s0054, Kalax.0192s0019, Kalax.0068s0110, Kalax.0057s0025, Kalax.0057s0125, Kalax.0457s0004, Kalax.0183s0006, Kalax.1680s0001, Kalax.0297s0054, Kalax.0138s0056,
Kalax.0614s0016, Kalax.0012s0130, Kalax.0407s0036, Kalax.0007s0142, Kalax.0043s0127, Kalax.0629s0021, Kalax.0289s0003, Kalax.0109s0029, Kalax.0013s0242, Kalax.0710s0012, Kalax.0387s0055, Kalax.0003s0293, Kalax.0026s0073, Kalax.0086s0029, Kalax.0178s0055, Kalax.0394s0037, Kalax.0020s0041, Kalax.1483s0002, Kalax.0859s0008, Kalax.0041s0034, Kalax.0478s0003, Kalax.0496s0030, Kalax.0336s0036, Kalax.0057s0052, Kalax.0178s0007,
Kalax.0003s0021, Kalax.0783s0009, Kalax.0177s0050, Kalax.1023s0003, Kalax.0387s0006, Kalax.0020s0115, Kalax.1414s0005, Kalax.0218s0079, Kalax.0390s0022, Kalax.0253s0033, Kalax.0311s0009, Kalax.0653s0012, Kalax.0190s0006, Kalax.1611s0004, Kalax.0013s0062, Kalax.0330s0031, Kalax.0300s0044, Kalax.0202s0053, Kalax.0205s0061, Kalax.0165s0038, Kalax.0302s0022, Kalax.0495s0002, Kalax.0193s0001, Kalax.1535s0001, Kalax.0648s0016,
Kalax.0865s0016, Kalax.0073s0003, Kalax.0963s0012, Kalax.1199s0003, Kalax.0216s0011, Kalax.0323s0018, Kalax.0002s0145, Kalax.0184s0039, Kalax.0105s0021, Kalax.0159s0027, Kalax.0743s0002, Kalax.0241s0070, Kalax.0238s0013, Kalax.0142s0020, Kalax.0509s0019, Kalax.0016s0209, Kalax.1082s0010, Kalax.0139s0013, Kalax.0028s0081, Kalax.0032s0148, Kalax.0007s0001, Kalax.0263s0008, Kalax.0057s0122, Kalax.0899s0008, Kalax.0622s0035,
Kalax.0027s0137, Kalax.0350s0021, Kalax.0727s0021, Kalax.0184s0019, Kalax.0007s0183, Kalax.0010s0218, Kalax.0194s0035, Kalax.0327s0041, Kalax.1268s0001, Kalax.0560s0010, Kalax.0241s0069, Kalax.1153s0018, Kalax.0294s0012, Kalax.0167s0019, Kalax.0059s0040, Kalax.0557s0012, Kalax.0024s0053, Kalax.0451s0049, Kalax.0225s0015, Kalax.0012s0010, Kalax.0147s0045, Kalax.0376s0010, Kalax.0024s0187, Kalax.0725s0011, Kalax.0564s0020,
Kalax.0276s0043, Kalax.0229s0031, Kalax.0683s0004, Kalax.0341s0055, Kalax.3060s0001, Kalax.0283s0003, Kalax.0091s0022, Kalax.0055s0002, Kalax.0022s0123, Kalax.0040s0097, Kalax.0382s0020, Kalax.0002s0039, Kalax.0028s0197, Kalax.0723s0002, Kalax.0027s0009, Kalax.0031s0065, Kalax.0029s0164, Kalax.0354s0040, Kalax.0136s0073, Kalax.0781s0022, Kalax.0055s0087, Kalax.0810s0012, Kalax.0387s0009, Kalax.0204s0082, Kalax.1155s0005,
Kalax.1035s0004, Kalax.0595s0012, Kalax.0056s0075, Kalax.0050s0114, Kalax.0998s0006, Kalax.1269s0004, Kalax.0300s0030, Kalax.0258s0066, Kalax.0225s0036, Kalax.0471s0021, Kalax.0025s0021, Kalax.1432s0005, Kalax.1156s0010, Kalax.0061s0063, Kalax.0655s0019, Kalax.0461s0009, Kalax.0033s0030, Kalax.0118s0087, Kalax.0113s0045, Kalax.0030s0065, Kalax.0027s0140, Kalax.0302s0019, Kalax.0185s0057, Kalax.0300s0019, Kalax.0208s0011,
Kalax.0496s0034, Kalax.0125s0064, Kalax.0017s0192, Kalax.0002s0286, Kalax.0222s0025, Kalax.0017s0187, Kalax.0398s0011, Kalax.0006s0071, Kalax.0128s0012, Kalax.0176s0051, Kalax.0426s0005, Kalax.0197s0012, Kalax.0497s0030, Kalax.0109s0089, Kalax.0025s0026, Kalax.0186s0035, Kalax.0107s0053, Kalax.0029s0085, Kalax.0959s0011, Kalax.0362s0041, Kalax.0281s0027, Kalax.0149s0001, Kalax.0731s0008, Kalax.0486s0008, Kalax.1109s0009,
Kalax.0007s0086, Kalax.0186s0024, Kalax.0100s0068, Kalax.0490s0002, Kalax.0354s0034, Kalax.0016s0169, Kalax.0088s0071, Kalax.0389s0016, Kalax.0660s0001, Kalax.0038s0120, Kalax.0004s0046, Kalax.1355s0002, Kalax.0359s0023, Kalax.0100s0073, Kalax.0437s0026, Kalax.0333s0023, Kalax.0099s0058, Kalax.0677s0004, Kalax.0034s0073, Kalax.0189s0074, Kalax.0129s0002, Kalax.1275s0005, Kalax.0191s0046, Kalax.0358s0011, Kalax.0341s0047,
Kalax.1181s0009, Kalax.0004s0048, Kalax.0114s0026, Kalax.0547s0016, Kalax.1301s0008, Kalax.1014s0003, Kalax.0062s0070, Kalax.0210s0072, Kalax.0793s0004, Kalax.0060s0065, Kalax.0135s0056, Kalax.0124s0009, Kalax.0141s0077, Kalax.0008s0073, Kalax.0400s0027, Kalax.0102s0013, Kalax.0109s0014, Kalax.1194s0006, Kalax.1340s0004, Kalax.0146s0085, Kalax.0423s0006, Kalax.0574s0012, Kalax.0118s0010, Kalax.0471s0012, Kalax.0004s0192,
Kalax.0411s0001, Kalax.0179s0048, Kalax.0182s0041, Kalax.0058s0095, Kalax.0308s0037, Kalax.0262s0055, Kalax.0555s0019, Kalax.0012s0041, Kalax.1207s0010, Kalax.0043s0003, Kalax.0756s0016, Kalax.0044s0080, Kalax.0026s0116, Kalax.0203s0044, Kalax.0012s0102, Kalax.0720s0004, Kalax.0150s0003, Kalax.0097s0013, Kalax.0487s0031, Kalax.0183s0027, Kalax.0489s0019, Kalax.0104s0036, Kalax.0710s0019, Kalax.0743s0003, Kalax.0202s0040,
Kalax.0190s0007, Kalax.0026s0189, Kalax.0060s0026, Kalax.0138s0030, Kalax.0012s0183, Kalax.0001s0057, Kalax.0076s0084, Kalax.0342s0033, Kalax.1380s0004, Kalax.0264s0004, Kalax.0028s0048, Kalax.1073s0007, Kalax.0007s0159, Kalax.0158s0076, Kalax.0082s0013, Kalax.0621s0015, Kalax.0004s0047, Kalax.0656s0001, Kalax.0004s0268, Kalax.0310s0035, Kalax.0137s0014, Kalax.0234s0060, Kalax.1189s0005, Kalax.0016s0031, Kalax.0182s0037,
Kalax.0319s0011, Kalax.0164s0061, Kalax.0117s0084, Kalax.0386s0006, Kalax.0752s0004, Kalax.0013s0120, Kalax.0009s0165, Kalax.0027s0071, Kalax.0042s0057, Kalax.0882s0004, Kalax.0048s0129, Kalax.0052s0098, Kalax.0009s0066, Kalax.0295s0021, Kalax.0012s0003, Kalax.0692s0010, Kalax.0125s0013, Kalax.0003s0048, Kalax.0195s0077, Kalax.0201s0065, Kalax.0563s0023, Kalax.1397s0003, Kalax.0034s0116, Kalax.0095s0075, Kalax.1226s0004,
Kalax.0404s0016, Kalax.0380s0008, Kalax.0014s0009, Kalax.0316s0030, Kalax.0340s0006, Kalax.0040s0079, Kalax.1548s0001, Kalax.0768s0015, Kalax.0771s0004, Kalax.0093s0066, Kalax.0088s0085, Kalax.0245s0009, Kalax.0002s0004, Kalax.0170s0064, Kalax.0026s0123, Kalax.0178s0058, Kalax.0269s0035, Kalax.0248s0055, Kalax.0515s0011, Kalax.0010s0119, Kalax.0417s0006, Kalax.0035s0014, Kalax.0047s0007, Kalax.0891s0009, Kalax.1008s0007,
Kalax.0210s0073, Kalax.0173s0032, Kalax.0449s0015, Kalax.0002s0112, Kalax.0036s0026, Kalax.0010s0122, Kalax.0635s0001, Kalax.0169s0041, Kalax.0368s0034, Kalax.0042s0054, Kalax.0095s0025, Kalax.0307s0014, Kalax.1029s0003, Kalax.0620s0014, Kalax.1261s0006, Kalax.0577s0019, Kalax.0538s0012, Kalax.0365s0011, Kalax.0507s0015, Kalax.0132s0015, Kalax.0029s0055, Kalax.0787s0010, Kalax.0021s0013, Kalax.0277s0064, Kalax.0203s0043,
Kalax.0715s0009, Kalax.0476s0011, Kalax.0048s0088, Kalax.0004s0329, Kalax.0748s0013, Kalax.0089s0065, Kalax.1526s0003, Kalax.0017s0143, Kalax.0804s0003, Kalax.0041s0007, Kalax.0297s0055, Kalax.0114s0024, Kalax.0249s0046, Kalax.0437s0036, Kalax.0230s0047, Kalax.0216s0055, Kalax.0057s0089, Kalax.0557s0007, Kalax.0453s0030, Kalax.1063s0010, Kalax.0024s0038, Kalax.0044s0017, Kalax.1963s0002, Kalax.0016s0082, Kalax.0045s0039,
Kalax.0185s0031, Kalax.0481s0032, Kalax.0547s0011, Kalax.0555s0029, Kalax.0019s0055, Kalax.0170s0053, Kalax.1489s0006, Kalax.0011s0182, Kalax.0020s0082, Kalax.0035s0094, Kalax.1257s0003, Kalax.0290s0010, Kalax.0041s0006, Kalax.0205s0083, Kalax.0110s0064, Kalax.0559s0003, Kalax.0541s0020, Kalax.0754s0008, Kalax.0321s0032, Kalax.0029s0034, Kalax.0351s0002, Kalax.0125s0033, Kalax.0037s0152, Kalax.0096s0031, Kalax.0980s0005,
Kalax.0457s0044, Kalax.0001s0086, Kalax.0356s0006, Kalax.0004s0089, Kalax.0014s0010, Kalax.0783s0019, Kalax.0408s0025, Kalax.0574s0021, Kalax.0137s0081, Kalax.0004s0037, Kalax.0878s0001, Kalax.0598s0026, Kalax.0007s0217, Kalax.0430s0009, Kalax.0171s0045, Kalax.1376s0006, Kalax.0014s0003, Kalax.0727s0005, Kalax.0169s0062, Kalax.0163s0012, Kalax.0315s0012, Kalax.0129s0034, Kalax.0571s0001, Kalax.0143s0012, Kalax.1065s0007,
Kalax.0089s0052, Kalax.0028s0162, Kalax.1180s0001, Kalax.0611s0012, Kalax.0321s0021, Kalax.0114s0120, Kalax.1240s0002, Kalax.0009s0102, Kalax.0172s0053, Kalax.0152s0012, Kalax.0009s0204, Kalax.0186s0025, Kalax.0420s0050, Kalax.0759s0009, Kalax.0004s0174, Kalax.0439s0005, Kalax.0156s0047, Kalax.0319s0037, Kalax.0054s0045, Kalax.0436s0023, Kalax.0052s0014, Kalax.0206s0051, Kalax.0375s0011, Kalax.0037s0076, Kalax.0372s0012,
Kalax.0183s0019, Kalax.0059s0042, Kalax.0102s0037, Kalax.1067s0010, Kalax.0146s0011, Kalax.0179s0026, Kalax.0625s0021, Kalax.0608s0029, Kalax.0038s0005, Kalax.0073s0022, Kalax.0069s0091, Kalax.1081s0009, Kalax.0019s0056, Kalax.0056s0117, Kalax.0161s0044, Kalax.0437s0032, Kalax.0248s0037, Kalax.0888s0002, Kalax.0121s0024, Kalax.0109s0067, Kalax.0035s0001, Kalax.0005s0007, Kalax.0106s0004, Kalax.0512s0008, Kalax.0010s0232,
Kalax.0821s0012, Kalax.0375s0010, Kalax.0003s0067, Kalax.0289s0033, Kalax.0739s0003, Kalax.0138s0042, Kalax.0362s0044, Kalax.0182s0033, Kalax.1099s0001, Kalax.0094s0036, Kalax.0407s0002, Kalax.0574s0004, Kalax.1025s0010, Kalax.0722s0011, Kalax.0758s0006, Kalax.0831s0009, Kalax.0250s0025, Kalax.0010s0032, Kalax.0009s0148, Kalax.0400s0008, Kalax.0077s0084, Kalax.0081s0113, Kalax.1004s0010, Kalax.0241s0046, Kalax.0457s0032,
Kalax.1099s0007, Kalax.0285s0052, Kalax.0493s0047, Kalax.0253s0047, Kalax.0030s0123, Kalax.0089s0043, Kalax.0001s0058, Kalax.0152s0064, Kalax.0287s0024, Kalax.0195s0001, Kalax.0760s0009, Kalax.0699s0008, Kalax.0529s0012, Kalax.0238s0044, Kalax.0013s0213, Kalax.0102s0007, Kalax.0326s0028, Kalax.0013s0014, Kalax.0231s0035, Kalax.0314s0006, Kalax.0618s0019, Kalax.1040s0007, Kalax.0538s0009, Kalax.0106s0068, Kalax.0822s0004,
Kalax.0322s0031, Kalax.0187s0001, Kalax.0093s0027, Kalax.0823s0002, Kalax.0063s0044, Kalax.0440s0031, Kalax.0309s0043, Kalax.0201s0010, Kalax.0019s0102, Kalax.1025s0011, Kalax.0502s0004, Kalax.0118s0086, Kalax.0110s0073, Kalax.0049s0081, Kalax.1182s0012, Kalax.0005s0063, Kalax.0391s0010, Kalax.0028s0179, Kalax.0146s0035, Kalax.0185s0022, Kalax.1162s0001, Kalax.0518s0014, Kalax.0006s0179, Kalax.0042s0127, Kalax.0047s0109,
Kalax.0087s0048, Kalax.0001s0049, Kalax.0281s0006, Kalax.1211s0010, Kalax.0545s0013, Kalax.0012s0254, Kalax.0032s0059, Kalax.0421s0032, Kalax.0448s0006, Kalax.1045s0006, Kalax.0061s0076, Kalax.0471s0015, Kalax.0621s0014, Kalax.0588s0002, Kalax.0414s0033, Kalax.0222s0033, Kalax.0470s0026, Kalax.0398s0021, Kalax.0196s0085, Kalax.0151s0042, Kalax.0385s0029, Kalax.0911s0017, Kalax.0074s0072, Kalax.0451s0010, Kalax.0521s0003,
Kalax.0631s0020, Kalax.0216s0010, Kalax.0028s0172, Kalax.1902s0001, Kalax.0554s0023, Kalax.0671s0005, Kalax.0231s0004, Kalax.0708s0019, Kalax.2270s0001, Kalax.0047s0067, Kalax.0139s0051, Kalax.0709s0019, Kalax.0194s0030, Kalax.0024s0045, Kalax.0087s0068, Kalax.0475s0005, Kalax.0302s0054, Kalax.0125s0067, Kalax.0129s0003, Kalax.0389s0024, Kalax.0322s0037, Kalax.0068s0009, Kalax.0639s0008, Kalax.0047s0013, Kalax.0266s0008,
Kalax.0114s0039, Kalax.0062s0041, Kalax.0880s0004, Kalax.1546s0003, Kalax.1024s0006, Kalax.0085s0114, Kalax.0012s0172, Kalax.0022s0193, Kalax.0083s0007, Kalax.0021s0123, Kalax.0494s0008, Kalax.0012s0117, Kalax.0151s0004, Kalax.0932s0001, Kalax.0007s0202, Kalax.0310s0003, Kalax.0617s0015, Kalax.0267s0069, Kalax.0006s0243, Kalax.0385s0016, Kalax.0696s0013, Kalax.0021s0033, Kalax.0419s0029, Kalax.0546s0012, Kalax.0283s0036,
Kalax.0893s0013, Kalax.0081s0053, Kalax.1323s0005, Kalax.0289s0046, Kalax.0173s0054, Kalax.0172s0006, Kalax.0060s0127, Kalax.0755s0014, Kalax.1273s0005, Kalax.0230s0034, Kalax.0635s0023, Kalax.0512s0013, Kalax.0527s0031, Kalax.0095s0011, Kalax.0881s0012, Kalax.1491s0001, Kalax.0167s0038, Kalax.0279s0057, Kalax.0252s0047, Kalax.0020s0027, Kalax.0041s0103, Kalax.0413s0024, Kalax.0489s0001, Kalax.0204s0052, Kalax.0009s0164,
Kalax.0451s0035, Kalax.1258s0007, Kalax.0018s0137, Kalax.0554s0027, Kalax.0283s0042, Kalax.0244s0049, Kalax.0684s0011, Kalax.0820s0003, Kalax.0060s0142, Kalax.0582s0019, Kalax.0524s0004, Kalax.0163s0015, Kalax.0293s0007, Kalax.0025s0014, Kalax.0282s0002, Kalax.1533s0003, Kalax.0400s0002, Kalax.0413s0021, Kalax.0873s0007, Kalax.0027s0142, Kalax.0181s0071, Kalax.0056s0142, Kalax.0348s0009, Kalax.0197s0001, Kalax.0061s0009,
Kalax.0091s0092, Kalax.1160s0009, Kalax.0243s0024, Kalax.0621s0018, Kalax.0565s0003, Kalax.0122s0063, Kalax.0296s0016, Kalax.0147s0033, Kalax.1325s0011, Kalax.0328s0004, Kalax.0361s0019, Kalax.0049s0020, Kalax.0204s0077, Kalax.0179s0023, Kalax.0179s0065, Kalax.0064s0050, Kalax.1520s0005, Kalax.0021s0009, Kalax.0055s0072, Kalax.0179s0064, Kalax.0772s0001, Kalax.0364s0034, Kalax.0173s0011, Kalax.0554s0010, Kalax.0053s0001,
Kalax.0164s0070, Kalax.0403s0031, Kalax.0215s0027, Kalax.0268s0055, Kalax.0375s0038, Kalax.0064s0015, Kalax.0192s0041, Kalax.0040s0055, Kalax.0873s0016, Kalax.0172s0037, Kalax.0011s0122, Kalax.0377s0055, Kalax.1414s0001, Kalax.0017s0162, Kalax.0494s0005, Kalax.0731s0010, Kalax.0087s0061, Kalax.0072s0065, Kalax.0030s0015, Kalax.0665s0009, Kalax.0146s0054, Kalax.0137s0071, Kalax.0100s0038, Kalax.0062s0074, Kalax.0018s0168,
Kalax.0130s0102, Kalax.0382s0001, Kalax.0439s0024, Kalax.0290s0040, Kalax.0327s0026, Kalax.1194s0007, Kalax.0145s0033, Kalax.0071s0073, Kalax.0243s0030, Kalax.0150s0029, Kalax.0256s0002, Kalax.0230s0004, Kalax.0084s0089, Kalax.0728s0009, Kalax.0017s0073, Kalax.0325s0026, Kalax.0873s0009, Kalax.0067s0009, Kalax.0060s0147, Kalax.0578s0003, Kalax.1028s0006, Kalax.0376s0011, Kalax.0619s0001, Kalax.0543s0025, Kalax.0158s0009,
Kalax.0709s0002, Kalax.0364s0007, Kalax.0176s0040, Kalax.1265s0006, Kalax.0146s0007, Kalax.0670s0034, Kalax.0411s0018, Kalax.0089s0019, Kalax.0256s0026, Kalax.1183s0008, Kalax.0123s0048, Kalax.0027s0025, Kalax.0142s0013, Kalax.1018s0008, Kalax.0040s0064, Kalax.0249s0022, Kalax.0071s0017, Kalax.0790s0014, Kalax.0005s0055, Kalax.0677s0006, Kalax.0028s0062, Kalax.0939s0002, Kalax.0523s0024, Kalax.0264s0014, Kalax.0448s0020,
Kalax.0170s0038, Kalax.0377s0020, Kalax.0138s0015, Kalax.0352s0043, Kalax.0230s0027, Kalax.0003s0084, Kalax.1044s0012, Kalax.0372s0035, Kalax.0967s0006, Kalax.0187s0008, Kalax.0147s0020, Kalax.0235s0003, Kalax.0661s0001, Kalax.0228s0027, Kalax.0329s0011, Kalax.0021s0007, Kalax.1443s0002, Kalax.0467s0012, Kalax.0906s0012, Kalax.0010s0050, Kalax.0092s0025, Kalax.0722s0021, Kalax.0866s0006, Kalax.0099s0006, Kalax.0017s0108,
Kalax.0045s0032, Kalax.0002s0323, Kalax.0225s0037, Kalax.0322s0030, Kalax.0114s0052, Kalax.0272s0031, Kalax.0131s0051, Kalax.0006s0155, Kalax.0716s0007, Kalax.0324s0005, Kalax.0049s0015, Kalax.0600s0023, Kalax.0492s0025, Kalax.0140s0060, Kalax.0158s0043, Kalax.0435s0009, Kalax.0057s0119, Kalax.0026s0178, Kalax.0008s0215, Kalax.0081s0081, Kalax.0752s0031, Kalax.0028s0063, Kalax.1479s0006, Kalax.0026s0045, Kalax.0004s0164,
Kalax.0005s0102, Kalax.0193s0006, Kalax.1441s0006, Kalax.0130s0057, Kalax.0361s0042, Kalax.1229s0004, Kalax.0870s0018, Kalax.0014s0182, Kalax.1116s0001, Kalax.0493s0018, Kalax.0402s0039, Kalax.0398s0009, Kalax.0166s0046, Kalax.0297s0056, Kalax.0316s0031, Kalax.0215s0057, Kalax.0605s0007, Kalax.0441s0052, Kalax.1489s0002, Kalax.0137s0083, Kalax.0024s0032, Kalax.0177s0030, Kalax.0377s0008, Kalax.0639s0016, Kalax.0095s0055,
Kalax.1020s0006, Kalax.0081s0073, Kalax.0753s0002, Kalax.0099s0053, Kalax.0039s0061, Kalax.0262s0031, Kalax.0938s0014, Kalax.0095s0057, Kalax.0082s0010, Kalax.0362s0018, Kalax.1194s0003, Kalax.0866s0008, Kalax.0884s0016, Kalax.0031s0046, Kalax.0096s0021, Kalax.0198s0039, Kalax.0214s0033, Kalax.0156s0039, Kalax.0889s0008, Kalax.0057s0069, Kalax.0170s0032, Kalax.0164s0060, Kalax.0253s0039, Kalax.0188s0013, Kalax.0614s0020,
Kalax.0153s0019, Kalax.0012s0185, Kalax.0082s0002, Kalax.0545s0016, Kalax.0295s0025, Kalax.1015s0004, Kalax.0008s0030, Kalax.0214s0036, Kalax.1072s0013, Kalax.0375s0057, Kalax.0035s0052, Kalax.0442s0034, Kalax.0015s0108, Kalax.0340s0020, Kalax.0217s0079, Kalax.0253s0028, Kalax.1080s0008, Kalax.1028s0002, Kalax.0026s0177, Kalax.0293s0016, Kalax.0213s0001, Kalax.0135s0082, Kalax.0633s0020, Kalax.0159s0065, Kalax.0146s0081,
Kalax.0835s0011, Kalax.0296s0019, Kalax.0473s0035, Kalax.0125s0034, Kalax.0068s0021, Kalax.0305s0029, Kalax.0010s0056, Kalax.0040s0118, Kalax.0300s0016, Kalax.0249s0030, Kalax.0044s0077, Kalax.0890s0003, Kalax.0491s0003, Kalax.0040s0010, Kalax.0022s0089, Kalax.1063s0009, Kalax.0023s0161, Kalax.0994s0008, Kalax.0001s0137, Kalax.0142s0027, Kalax.0016s0198, Kalax.1230s0009, Kalax.0054s0091, Kalax.0121s0015, Kalax.0015s0036,
Kalax.0665s0007, Kalax.0758s0016, Kalax.0513s0021, Kalax.0649s0016, Kalax.0033s0158, Kalax.0146s0048, Kalax.0112s0068, Kalax.0011s0168, Kalax.0055s0138, Kalax.0027s0102, Kalax.0581s0016, Kalax.0046s0046, Kalax.0854s0008, Kalax.0040s0039, Kalax.0403s0021, Kalax.1972s0001, Kalax.0094s0063, Kalax.0066s0051, Kalax.0264s0032, Kalax.0786s0003, Kalax.0096s0036, Kalax.1227s0004, Kalax.0013s0200, Kalax.1182s0010, Kalax.0009s0033,
Kalax.0136s0050, Kalax.0333s0008, Kalax.0035s0135, Kalax.0071s0070, Kalax.0717s0008, Kalax.0462s0032, Kalax.0575s0003, Kalax.0193s0036, Kalax.0172s0074, Kalax.0018s0093, Kalax.0392s0032, Kalax.0224s0002, Kalax.0274s0014, Kalax.0724s0022, Kalax.1493s0004, Kalax.0392s0025, Kalax.0022s0018, Kalax.1183s0011, Kalax.0783s0012, Kalax.0073s0044, Kalax.0392s0030, Kalax.1380s0005, Kalax.0012s0214, Kalax.0046s0059, Kalax.0182s0009,
Kalax.0673s0001, Kalax.0140s0038, Kalax.0027s0069, Kalax.0376s0020, Kalax.0014s0048, Kalax.0441s0047, Kalax.1281s0001, Kalax.0042s0048, Kalax.0014s0016, Kalax.0211s0025, Kalax.0102s0043, Kalax.0707s0016, Kalax.1092s0011, Kalax.0654s0020, Kalax.0212s0017, Kalax.0162s0044, Kalax.0004s0050, Kalax.0909s0001, Kalax.0031s0004, Kalax.0190s0024, Kalax.0007s0196, Kalax.0275s0004, Kalax.0810s0011, Kalax.0149s0062, Kalax.0037s0139,
Kalax.0300s0048, Kalax.0196s0092, Kalax.0043s0001, Kalax.0005s0104, Kalax.0275s0041, Kalax.0272s0009, Kalax.0321s0033, Kalax.0252s0029, Kalax.0087s0083, Kalax.0037s0104, Kalax.0068s0098, Kalax.0126s0065, Kalax.0026s0038, Kalax.0907s0015, Kalax.0142s0029, Kalax.0687s0003, Kalax.1269s0009, Kalax.0038s0182, Kalax.0026s0060, Kalax.0068s0102, Kalax.0009s0008, Kalax.0065s0012, Kalax.0127s0053, Kalax.0004s0266, Kalax.0088s0097,
Kalax.0547s0001, Kalax.1200s0007, Kalax.0064s0003, Kalax.0118s0082, Kalax.0061s0051, Kalax.0040s0095, Kalax.0282s0034, Kalax.0608s0031, Kalax.0011s0018, Kalax.0629s0013, Kalax.0059s0061, Kalax.0566s0019, Kalax.0822s0014, Kalax.0010s0059, Kalax.0118s0016, Kalax.1752s0001, Kalax.0170s0026, Kalax.0132s0025, Kalax.0021s0115, Kalax.1211s0009, Kalax.0119s0008, Kalax.1039s0002, Kalax.0001s0167, Kalax.0063s0021, Kalax.0004s0114,
Kalax.0506s0003, Kalax.0329s0014, Kalax.0093s0087, Kalax.0126s0004, Kalax.0182s0068, Kalax.0229s0010, Kalax.0559s0011, Kalax.0550s0020, Kalax.0201s0036, Kalax.0084s0098, Kalax.0377s0023, Kalax.0263s0056, Kalax.0414s0010, Kalax.0002s0085, Kalax.0430s0005, Kalax.0669s0030, Kalax.0027s0036, Kalax.0661s0027, Kalax.0552s0025, Kalax.0039s0040, Kalax.0060s0080, Kalax.0998s0003, Kalax.0027s0023, Kalax.0189s0028, Kalax.0605s0001,
Kalax.0495s0005, Kalax.0370s0028, Kalax.1218s0002, Kalax.0220s0011, Kalax.1303s0004, Kalax.0777s0010, Kalax.0009s0289, Kalax.0765s0017, Kalax.0732s0007, Kalax.1163s0002, Kalax.0004s0235, Kalax.0075s0067, Kalax.0451s0011, Kalax.0448s0015, Kalax.0261s0038, Kalax.0034s0033, Kalax.0048s0003, Kalax.0048s0008, Kalax.0810s0001, Kalax.0056s0109, Kalax.0421s0006, Kalax.0922s0001, Kalax.0875s0008, Kalax.0104s0083, Kalax.0852s0012,
Kalax.0713s0001, Kalax.0030s0126, Kalax.0008s0115, Kalax.0006s0241, Kalax.0557s0023, Kalax.0494s0023, Kalax.0856s0016, Kalax.0018s0063, Kalax.0036s0098, Kalax.0078s0085, Kalax.0007s0201, Kalax.0302s0051, Kalax.0025s0047, Kalax.0298s0059, Kalax.0012s0092, Kalax.0026s0202, Kalax.0020s0190, Kalax.0546s0009, Kalax.0044s0011, Kalax.0991s0004, Kalax.0439s0034, Kalax.0087s0005, Kalax.0011s0208, Kalax.0089s0093, Kalax.0181s0066,
Kalax.1094s0001, Kalax.0509s0006, Kalax.1191s0004, Kalax.0372s0034, Kalax.0298s0012, Kalax.0026s0140, Kalax.0636s0027, Kalax.0064s0019, Kalax.0027s0130, Kalax.0568s0009, Kalax.0016s0251, Kalax.0502s0005, Kalax.0248s0060, Kalax.0192s0043, Kalax.0611s0020, Kalax.0142s0077, Kalax.0305s0003, Kalax.0361s0040, Kalax.0022s0151, Kalax.0091s0033, Kalax.1295s0001, Kalax.0084s0095, Kalax.0341s0056, Kalax.0782s0014, Kalax.1017s0001,
Kalax.0007s0150, Kalax.0175s0011, Kalax.0063s0022, Kalax.0291s0003, Kalax.0001s0251, Kalax.0262s0006, Kalax.0572s0019, Kalax.0319s0015, Kalax.0423s0022, Kalax.0772s0007, Kalax.0493s0037, Kalax.0006s0070, Kalax.1325s0012, Kalax.1127s0006, Kalax.0151s0052, Kalax.0017s0120, Kalax.0085s0027, Kalax.0409s0023, Kalax.0319s0047, Kalax.1099s0010, Kalax.0875s0004, Kalax.0322s0064, Kalax.0235s0041, Kalax.0951s0005, Kalax.1231s0008,
Kalax.1200s0014, Kalax.0293s0008, Kalax.1230s0006, Kalax.0250s0042, Kalax.0943s0008, Kalax.0130s0018, Kalax.0444s0032, Kalax.0371s0033, Kalax.0175s0042, Kalax.0833s0016, Kalax.0591s0013, Kalax.0301s0010, Kalax.0217s0015, Kalax.0599s0012, Kalax.0030s0114, Kalax.1700s0002, Kalax.0852s0006, Kalax.1067s0009, Kalax.0223s0017, Kalax.0194s0034, Kalax.0295s0002, Kalax.0307s0019, Kalax.0356s0038, Kalax.0409s0019, Kalax.1028s0008,
Kalax.0112s0081, Kalax.0060s0124, Kalax.0053s0036, Kalax.0109s0007, Kalax.0258s0082, Kalax.0213s0025, Kalax.0076s0077, Kalax.0001s0158, Kalax.0099s0050, Kalax.0205s0010, Kalax.0183s0014, Kalax.0004s0031, Kalax.0017s0077, Kalax.0904s0007, Kalax.0271s0022, Kalax.0124s0057, Kalax.0121s0043, Kalax.0086s0026, Kalax.0456s0019, Kalax.1244s0001, Kalax.0010s0048, Kalax.0717s0002, Kalax.0347s0049, Kalax.0701s0013, Kalax.0014s0018,
Kalax.0963s0002, Kalax.0038s0135, Kalax.0296s0036, Kalax.0592s0001, Kalax.0133s0025, Kalax.0298s0024, Kalax.0452s0009, Kalax.0226s0003, Kalax.0187s0010, Kalax.0021s0100, Kalax.0334s0007, Kalax.0254s0028, Kalax.0087s0057, Kalax.0317s0042, Kalax.0889s0005, Kalax.0428s0024, Kalax.0542s0018, Kalax.0008s0044, Kalax.0061s0012, Kalax.0039s0179, Kalax.0192s0022, Kalax.0833s0003, Kalax.0243s0016, Kalax.0042s0120, Kalax.0598s0027,
Kalax.0258s0021, Kalax.0287s0034, Kalax.0025s0098, Kalax.1007s0006, Kalax.0144s0004, Kalax.0046s0089, Kalax.1076s0006, Kalax.0210s0044, Kalax.2016s0001, Kalax.0031s0136, Kalax.0040s0051, Kalax.0168s0002, Kalax.0013s0033, Kalax.0543s0032, Kalax.0115s0093, Kalax.0576s0013, Kalax.0358s0032, Kalax.0205s0028, Kalax.0340s0009, Kalax.0027s0038, Kalax.0313s0030, Kalax.0479s0028, Kalax.1251s0004, Kalax.0170s0069, Kalax.0006s0242,
Kalax.0594s0002, Kalax.0685s0023, Kalax.0007s0024, Kalax.0077s0049, Kalax.0109s0019, Kalax.0390s0025, Kalax.1434s0007, Kalax.0052s0018, Kalax.0561s0010, Kalax.0002s0017, Kalax.0028s0188, Kalax.0372s0032, Kalax.0004s0152, Kalax.0073s0024, Kalax.0267s0013, Kalax.0013s0229, Kalax.0095s0052, Kalax.0091s0041, Kalax.0645s0015, Kalax.0398s0012, Kalax.0487s0028, Kalax.0322s0041, Kalax.0866s0013, Kalax.0468s0024, Kalax.0432s0011,
Kalax.0201s0015, Kalax.0155s0001, Kalax.0005s0125, Kalax.0020s0092, Kalax.0191s0036, Kalax.1564s0002, Kalax.0006s0062, Kalax.1845s0001, Kalax.1239s0004, Kalax.0821s0018, Kalax.0280s0023, Kalax.0979s0003, Kalax.1322s0001, Kalax.0054s0128, Kalax.0145s0012, Kalax.0195s0009, Kalax.0155s0017, Kalax.1308s0005, Kalax.0012s0036, Kalax.0043s0002, Kalax.0211s0014, Kalax.0193s0070, Kalax.0153s0027, Kalax.0885s0010, Kalax.0243s0017,
Kalax.0041s0018, Kalax.0150s0027, Kalax.0481s0004, Kalax.0998s0012, Kalax.0179s0045, Kalax.0152s0090, Kalax.0077s0005, Kalax.0013s0149, Kalax.0015s0196, Kalax.0005s0141, Kalax.0529s0003, Kalax.1425s0001, Kalax.0215s0028, Kalax.0018s0158, Kalax.1355s0004, Kalax.0879s0009, Kalax.0142s0075, Kalax.0134s0003, Kalax.0173s0048, Kalax.0546s0014, Kalax.0551s0023, Kalax.0045s0063, Kalax.0408s0022, Kalax.0538s0010, Kalax.0005s0250,
Kalax.0171s0049, Kalax.0762s0010, Kalax.0050s0115, Kalax.0069s0055, Kalax.0076s0038, Kalax.0179s0005, Kalax.0386s0021, Kalax.0951s0002, Kalax.0554s0029, Kalax.0023s0162, Kalax.0421s0026, Kalax.0037s0093, Kalax.0237s0009, Kalax.0198s0042, Kalax.0763s0012, Kalax.0137s0082, Kalax.0206s0016, Kalax.0072s0075, Kalax.0547s0009, Kalax.0022s0050, Kalax.0219s0037, Kalax.1130s0006, Kalax.0100s0034, Kalax.0665s0006, Kalax.0503s0029,
Kalax.0105s0085, Kalax.0522s0001, Kalax.1185s0005, Kalax.0546s0004, Kalax.0414s0019, Kalax.0137s0034, Kalax.0013s0128, Kalax.0329s0012, Kalax.0329s0023, Kalax.1278s0002, Kalax.0060s0137, Kalax.1068s0008, Kalax.0905s0019, Kalax.0092s0029, Kalax.0303s0005, Kalax.0055s0003, Kalax.0702s0002, Kalax.0061s0018, Kalax.1254s0005, Kalax.0496s0007, Kalax.0212s0026, Kalax.0168s0012, Kalax.0114s0099, Kalax.0204s0073, Kalax.0363s0031,
Kalax.0307s0009, Kalax.0137s0072, Kalax.0644s0007, Kalax.0495s0012, Kalax.0807s0018, Kalax.0013s0192, Kalax.0069s0039, Kalax.0310s0038, Kalax.0046s0060, Kalax.0011s0016, Kalax.1115s0006, Kalax.0371s0011, Kalax.0343s0026, Kalax.0598s0017, Kalax.0103s0035, Kalax.0001s0018, Kalax.0083s0025, Kalax.0097s0030, Kalax.0164s0004, Kalax.0001s0130, Kalax.0003s0050, Kalax.0002s0197, Kalax.1164s0004, Kalax.0946s0006, Kalax.0007s0016,
Kalax.0080s0064, Kalax.0132s0047, Kalax.0332s0022, Kalax.0124s0003, Kalax.0118s0034, Kalax.0035s0104, Kalax.0001s0056, Kalax.0042s0090, Kalax.0008s0074, Kalax.0108s0067, Kalax.0791s0005, Kalax.0404s0015, Kalax.0014s0177, Kalax.0033s0148, Kalax.0226s0054, Kalax.0293s0034, Kalax.0023s0063, Kalax.0095s0089, Kalax.0121s0058, Kalax.0363s0040, Kalax.0016s0120, Kalax.0015s0069, Kalax.1082s0001, Kalax.0093s0060, Kalax.1335s0003,
Kalax.0170s0021, Kalax.0012s0056, Kalax.0510s0032, Kalax.0955s0015, Kalax.0004s0165, Kalax.0225s0049, Kalax.1163s0005, Kalax.0094s0046, Kalax.0057s0077, Kalax.0102s0087, Kalax.0649s0013, Kalax.0155s0056, Kalax.0308s0030, Kalax.0081s0069, Kalax.0938s0003, Kalax.0064s0114, Kalax.0266s0040, Kalax.0154s0041, Kalax.0756s0008, Kalax.0363s0004, Kalax.0254s0029, Kalax.0038s0149, Kalax.0382s0032, Kalax.0507s0016, Kalax.0393s0034,
Kalax.0028s0203, Kalax.0091s0035, Kalax.0056s0074, Kalax.0193s0011, Kalax.0062s0032, Kalax.0574s0027, Kalax.0051s0033, Kalax.0277s0013, Kalax.0270s0010, Kalax.0005s0204, Kalax.0005s0082, Kalax.0033s0029, Kalax.0055s0116, Kalax.0300s0051, Kalax.0240s0010, Kalax.0706s0011, Kalax.0004s0273, Kalax.1588s0001, Kalax.0056s0028, Kalax.0061s0102, Kalax.0727s0018, Kalax.0187s0025, Kalax.0075s0008, Kalax.0037s0062, Kalax.0377s0013,
Kalax.0128s0051, Kalax.0136s0078, Kalax.0584s0003, Kalax.0009s0127, Kalax.0011s0119, Kalax.0756s0004, Kalax.0896s0014, Kalax.0304s0007, Kalax.0026s0203, Kalax.0875s0010, Kalax.0071s0009, Kalax.0433s0021, Kalax.0055s0069, Kalax.0026s0186, Kalax.0020s0113, Kalax.0064s0117, Kalax.0106s0012, Kalax.0017s0209, Kalax.0178s0048, Kalax.0373s0020, Kalax.0073s0056, Kalax.0010s0205, Kalax.0225s0048, Kalax.0445s0050, Kalax.0003s0137
